Organism: Hydrogenophilus thermoluteolus TH-1, genome GCF_003574215.1 (Other_Proteobacteria); 9 of 18 orthologous groups of one pathway present.

- GpsA, Glycerol-3-phosphate dehydrogenase (COG0240; EC 1.1.1.94): HPTL_RS06675 (WP_119335287.1, 334 aa)
  (1) sn-glycerol 3-phosphate + NAD(+) = dihydroxyacetone phosphate + NADH + H(+). (2) sn-glycerol 3-phosphate + NADP(+) = dihydroxyacetone phosphate + NADPH + H(+)
- LldD, Isopentenyl-diphosphate delta-isomerase (COG1304; EC 5.3.3.2): HPTL_RS02640 (WP_170141247.1, 353 aa)
  isopentenyl diphosphate = dimethylallyl diphosphate
- Dxr, 1-deoxy-D-xylulose 5-phosphate reductoisomerase (COG0743; EC 1.1.1.267): HPTL_RS04475 (WP_197713783.1, 414 aa)
  2-C-methyl-D-erythritol 4-phosphate + NADP(+) = 1-deoxy-D-xylulose 5-phosphate + NADPH + H(+)
- IspA, Geranylgeranyl pyrophosphate synthase (COG0142; EC 2.5.1.10): HPTL_RS01635 (WP_119334414.1, 300 aa), HPTL_RS02160 (WP_119334506.1, 323 aa)
  isopentenyl diphosphate + (2E)-geranyl diphosphate = (2E,6E)-farnesyl diphosphate + diphosphate
- IspD, 2-C-methyl-D-erythritol 4-phosphate cytidylyltransferase (COG1211; EC 2.7.7.60): HPTL_RS05770 (WP_119335123.1, 275 aa)
  2-C-methyl-D-erythritol 4-phosphate + CTP + H(+) = 4-CDP-2-C-methyl-D-erythritol + diphosphate
- IspE, 4-diphosphocytidyl-2-C-methyl-D-erythritol 2-phosphate synthase (COG1947; EC 2.7.1.148): HPTL_RS09075 (WP_119335693.1, 308 aa)
  4-CDP-2-C-methyl-D-erythritol + ATP = 4-CDP-2-C-methyl-D-erythritol 2-phosphate + ADP + H(+)
- IspF, 2-C-methyl-D-erythritol 2,4-cyclodiphosphate synthase (COG0245; EC 4.6.1.12): HPTL_RS05765 (WP_119335122.1, 176 aa)
  4-CDP-2-C-methyl-D-erythritol 2-phosphate = 2-C-methyl-D-erythritol 2,4-cyclic diphosphate + CMP
- IspG, 4-hydroxy-3-methylbut-2-enyl diphosphate synthase IspG/GcpE (COG0821; EC 1.17.7.1;EC 1.17.7.3): HPTL_RS02205 (WP_197713741.1, 423 aa)
  (2E)-4-hydroxy-3-methylbut-2-enyl diphosphate + 2 oxidized [2Fe-2S]-[ferredoxin] + H2O = 2-C-methyl-D-erythritol 2,4-cyclic diphosphate + 2 reduced [2Fe-2S]-[ferredoxin] + H(+); (2E)-4-hydroxy-3-methylbut-2-enyl diphosphate + oxidized [flavodoxin] + H2O + 2 H(+) = 2-C-methyl-D-erythritol 2,4-cyclic diphosphate + reduced [flavodoxin]
- IspH, 4-Hydroxy-3-methylbut-2-enyl diphosphate reductase IspH (COG0761; EC 1.17.7.4): HPTL_RS01645 (WP_119334416.1, 315 aa)
  (1) isopentenyl diphosphate + 2 oxidized [2Fe-2S]-[ferredoxin] + H2O = (2E)-4-hydroxy-3-methylbut-2-enyl diphosphate + 2 reduced [2Fe-2S]-[ferredoxin] + 2 H(+). (2) dimethylallyl diphosphate + 2 oxidized [2Fe-2S]-[ferredoxin] + H2O = (2E)-4-hydroxy-3-methylbut-2-enyl diphosphate + 2 reduced [2Fe-2S]-[ferredoxin] + 2 H(+)
Not found in this genome: GlpA (COG0578), DAK1 (COG2376), GldA (COG0371), PksG (COG3425), HMG1 (COG1257), ERG12 (COG1577), ERG8 (COG3890), MVD1 (COG3407), Idi (COG1443)

Pathway or system: Isoprenoid biosynthesis.
